Organism: Sphingobacterium paucimobilis HER1398. Proteins placed by automatic annotation (unreviewed entries).

Sub-pathway: UDP-alpha-D-glucuronate from UDP-alpha-D-glucose
Step 1 of 1: UDP-glucose 6-dehydrogenase (EC 1.1.1.22). Genes: M472_03200 (U2HR52)
  UDP-alpha-D-glucose + 2 NAD(+) + H2O = UDP-alpha-D-glucuronate + 2 NADH + 3 H(+) [RHEA:23596]

Pathway: UDP-alpha-D-glucuronate biosynthesis (nucleotide-sugar biosynthesis) in Sphingobacterium paucimobilis HER1398.
